L-alanine degradation via dehydrogenase pathway in Mangrovibacterium diazotrophicum

Class: Amino-acid degradation. Proteins placed by automatic annotation (unreviewed entries).

Sub-pathway: NH(3) and pyruvate from L-alanine
Step 1 of 1: alanine dehydrogenase (EC 1.4.1.1). Genes: BC643_2058 (A0A419W8C0)
  L-alanine + NAD(+) + H2O = pyruvate + NH4(+) + NADH + H(+) [RHEA:18405]
